Oxidative Phosphorylation in Loktanella soesokkakensis CECT 8367
Subsystem of EMBL GEMs Loktanella soesokkakensis CECT 8367, a genome-scale metabolic model of Loktanella soesokkakensis CECT 8367. It holds 18 reactions and 23 genes.
The model file names no subsystems; reactions are grouped by the subsystem or pathway that their identifiers have in BiGG, VMH, KEGG or MetaCyc, so a group may be only a fragment of its pathway.

- 2 H+ [cytosol] + 0.5 O2 [cytosol] + Ubiquinol-8 [cytosol] => H2O [cytosol] + Ubiquinone-8 [cytosol] + 2 H+ [periplasm]. Cytochrome oxidase bd (ubiquinol-8: 2 protons) (periplasm), encoded by CLV79_RS15405 [WP_085894814_1] and cydB [WP_085894815_1].
- Glycerol 3-phosphate + Ubiquinone-8 => Dihydroxyacetone phosphate + Ubiquinol-8 in the cytosol. Glycerol-3-phosphate dehydrogenase (ubiquinone-8), encoded by glpD [WP_085894928_1].
- Ubiquinone-8 [cytosol] + D-Glucose [extracellular space] + H2O [extracellular space] => Ubiquinol-8 [cytosol] + D-Gluconate [extracellular space] + H+ [extracellular space]. Glucose dehydrogenase (ubiquinone-8 as acceptor), encoded by CLV79_RS14375 [WP_085897332_1].
- Ubiquinone-8 [cytosol] + D-Glucose [periplasm] + H2O [periplasm] => Ubiquinol-8 [cytosol] + D-Gluconate [periplasm] + H+ [periplasm]. Glucose dehydrogenase (ubiquinone-8 as acceptor) (periplasm), encoded by CLV79_RS00685 [WP_085895314_1] or CLV79_RS14375 [WP_085897332_1].
- L-Lactate + Ubiquinone-8 => Pyruvate + Ubiquinol-8 in the cytosol. L-Lactate dehydrogenase (ubiquinone) (EC 1.1.2.3), encoded by CLV79_RS03650 [WP_085895635_1].
- L-Lactate + Menaquinone 8 => Menaquinol 8 + Pyruvate in the cytosol. L-Lactate dehydrogenase (menaquinone) (EC 1.1.2.3), encoded by CLV79_RS03650 [WP_085895635_1].
- H+ + NADH + Ubiquinone-8 => NAD+ + Ubiquinol-8 in the cytosol. NADH dehydrogenase (ubiquinone-8 ), encoded by CLV79_RS15915 [WP_085895962_1].
- H+ + NADPH + Ubiquinone-8 => NADP+ + Ubiquinol-8 in the cytosol. NADPH Quinone Reductase (Ubiquinone-8), encoded by WP_085894529.1 or CLV79_RS10620 [WP_085896538_1].
- H+ + Menaquinone 8 + NADPH => Menaquinol 8 + NADP+ in the cytosol. NADPH Quinone Reductase (Menaquinone-8), encoded by CLV79_RS10620 [WP_085896538_1].
- 2-Demethylmenaquinone 8 + H+ + NADPH => 2-Demethylmenaquinol 8 + NADP+ in the cytosol. NADPH Quinone Reductase (2-Demethylmenaquinone-8), encoded by CLV79_RS10620 [WP_085896538_1].
- NAD+ + NADPH => NADH + NADP+ in the cytosol. NAD transhydrogenase (EC 1.6.1.3), encoded by (WP_085894755.1 and WP_085894756.1) or (WP_085894755.1 and WP_085895997.1).
- 5 H+ + 3 NADH + Nitrite => 2 H2O + 3 NAD+ + Ammonium in the cytosol. Nitrite Reductase (NADH) (EC 1.7.1.4), encoded by nirB [WP_085894420_1] and nirD [WP_085894421_1].
- H+ + NADPH + Ubiquinone => NADP+ + Ubiquinol in the cytosol. QRr, encoded by CLV79_RS16995 [WP_085897788_1].
- NADH [cytosol] + NADP+ [cytosol] + 2 H+ [extracellular space] => 2 H+ [cytosol] + NAD+ [cytosol] + NADPH [cytosol]. NAD(P) transhydrogenase (EC 1.6.1.1), encoded by WP_085894755.1 and WP_085895997.1.
- NADH [cytosol] + NADP+ [cytosol] + 2 H+ [periplasm] => 2 H+ [cytosol] + NAD+ [cytosol] + NADPH [cytosol]. NAD(P) transhydrogenase (periplasm) (EC 1.6.1.1), encoded by (WP_085894755.1 and WP_085894756.1) or (WP_085894755.1 and WP_085895997.1).
- H+ + NADPH + Oxidized thioredoxin => NADP+ + Reduced thioredoxin in the cytosol. Thioredoxin reductase (NADPH) (EC 1.8.1.9), encoded by trxA [WP_085895026_1] or CLV79_RS03025 [WP_085895527_1] or CLV79_RS07370 [WP_085896211_1] or trxB [WP_085897115_1] or (trxA [WP_085895026_1] and trxB [WP_085897115_1]) or (trxA [WP_085895197_1] and trxB [WP_085897115_1]).
- 2 H+ [cytosol] + 2 Ferricytochrome c [cytosol] + Ubiquinol [cytosol] => 2 H+ [extracellular space] + 2 Ferrocytochrome c C42H53FeN8O6S2 [cytosol] + Ubiquinone [cytosol]. CYO1a, no gene assigned.
- 0.5 O2 + 2 Ferrocytochrome c C42H53FeN8O6S2 => H2O + 2 Ferricytochrome c in the cytosol. CYO1b, encoded by ctaD [WP_085894598_1] and coxB [WP_085894661_1] and CLV79_RS05570 [WP_085894664_1] and CLV79_RS05565 [WP_085894665_1].